Organism: Populus trichocarpa
Source: MapMan bin assignment (PLAZA 5.0)

Biosynthesis (19):
LOC18095505, LOC18108398, LOC18111240, LOC7455031, LOC7458303, LOC7460755, LOC7460926, LOC7462260, LOC7463186, LOC7468503, LOC7468681, LOC7469046, LOC7470447, LOC7472355, LOC7474950, LOC7479048, LOC7482437, LOC7490710, LOC7494077

Modification (1):
LOC7476438

MapMan bin: Cell wall organisation > hemicellulose > arabinogalactan
Identifier: 21.2.5
Parent bin: Cell wall organisation > hemicellulose
Child terms with annotated genes: Cell wall organisation > hemicellulose > arabinogalactan > biosynthesis (19); Cell wall organisation > hemicellulose > arabinogalactan > modification (1)
